XMP biosynthesis via salvage pathway in Pararhodobacter oceanensis

Class: Purine metabolism. Proteins placed by automatic annotation (unreviewed entries).

Sub-pathway: XMP from xanthine
Step 1 of 1: xanthine phosphoribosyltransferase (EC 2.4.2.22); hypoxanthine phosphoribosyltransferase (EC 2.4.2.8). Genes: gpt (DDE20_06800, A0A2T8HWJ5)
  XMP + diphosphate = xanthine + 5-phospho-alpha-D-ribose 1-diphosphate [RHEA:10800]
  GMP + diphosphate = guanine + 5-phospho-alpha-D-ribose 1-diphosphate [RHEA:25424]
  IMP + diphosphate = hypoxanthine + 5-phospho-alpha-D-ribose 1-diphosphate [RHEA:17973]
